Protein translocation > chloroplast > inner envelope Sec2 post-import insertion system > component SecE2
Daucus carota, MapMan bin assignment (PLAZA 5.0)

Identifier: 23.1.4.3
Parent bin: Protein translocation > chloroplast > inner envelope Sec2 post-import insertion system

Genes assigned to this bin (1):
- DCAR_004401
